# Fructose and mannose metabolism - Echinicola vietnamensis
KEGG pathway evi00051
Organism: Echinicola vietnamensis (Prokaryotes > Bacteria > Bacteroidota > Echinicola)
Genes are placed on KEGG's reference pathway by orthology. The organism may not use every step.
Class: Metabolism > Carbohydrate metabolism

GDP-Man biosynthesis, Fru-6P => GDP-Man (module M01000, complete in this genome)
Step 1: D-Fructose 6-phosphate <=> D-Mannose 6-phosphate. D-Mannose 6-phosphate <=> D-Fructose 6-phosphate (R00772, EC 5.3.1.8). Catalysed by mannose-6-phosphate isomerase: Echvi_3907.
Step 2: D-Mannose 6-phosphate <=> D-Mannose 1-phosphate (R01818, EC 5.4.2.8). Catalysed by phosphomannomutase: Echvi_1178.
Step 3: D-Mannose 1-phosphate => GDP-mannose. GTP + D-Mannose 1-phosphate <=> Diphosphate + GDP-mannose (R00885, EC 2.7.7.13). Catalysed by mannose-1-phosphate guanylyltransferase: Echvi_0164, Echvi_3798, Echvi_4408.

Further reactions
  GDP-mannose => GDP-4-dehydro-6-deoxy-D-mannose. GDP-mannose <=> GDP-4-dehydro-6-deoxy-D-mannose + H2O (R00888, EC 4.2.1.47). Catalysed by GDPmannose 4,6-dehydratase: Echvi_4398.
  D-Fructose => D-Fructose 6-phosphate. ATP + D-Fructose <=> ADP + D-Fructose 6-phosphate (R00760, EC 2.7.1.4). Catalysed by fructokinase: Echvi_2804.
  D-Fructose 6-phosphate => D-Fructose 1,6-bisphosphate. ATP + D-Fructose 6-phosphate <=> ADP + D-Fructose 1,6-bisphosphate (R00756, EC 2.7.1.11). Catalysed by 6-phosphofructokinase 1: Echvi_2325, Echvi_2380, Echvi_3160.
  D-Fructose 1,6-bisphosphate => D-Fructose 6-phosphate. D-Fructose 1,6-bisphosphate + H2O <=> D-Fructose 6-phosphate + Orthophosphate (R00762, EC 3.1.3.11). Catalysed by fructose-1,6-bisphosphatase I: Echvi_1826.
  D-Fructose 1,6-bisphosphate <=> D-Glyceraldehyde 3-phosphate. D-Fructose 1,6-bisphosphate <=> Glycerone phosphate + D-Glyceraldehyde 3-phosphate (R01068, EC 4.1.2.13). Catalysed by fructose-bisphosphate aldolase, class II: Echvi_2849; fructose-bisphosphate aldolase, class I: Echvi_3158.
  D-Glyceraldehyde 3-phosphate <=> Glycerone phosphate (R01015, EC 5.3.1.1). Catalysed by triosephosphate isomerase (TIM): Echvi_1196.
  D-Fructose 1-phosphate <=> Glycerone phosphate + D-Glyceraldehyde (R02568, EC 4.1.2.13). Catalysed by fructose-bisphosphate aldolase, class II: Echvi_2849; fructose-bisphosphate aldolase, class I: Echvi_3158.
  Fructan => D-Fructose. Fructan(n+1) + H2O <=> D-Fructose + Fructan(n) (R00879, EC 3.2.1.80). Catalysed by fructan beta-fructosidase: Echvi_2806.
  L-Rhamnose <=> L-Rhamnulose (R02437, EC 5.3.1.14). Catalysed by L-rhamnose isomerase / sugar isomerase: Echvi_1573.
  2,4-Diketo-3-deoxy-L-fuconate => (S)-Lactate. 2,4-Diketo-3-deoxy-L-fuconate + H2O <=> (S)-Lactate + Pyruvate (R10691, EC 3.7.1.26). Catalysed by 2,4-didehydro-3-deoxy-L-rhamnonate hydrolase: Echvi_2939.
  alpha-D-Glucose <=> D-Fructose (R00878, EC 5.3.1.5). Catalysed by xylose isomerase: Echvi_1876.
  L-Fucose <=> L-Fuculose (R03163, EC 5.3.1.25, 5.3.1.3). Catalysed by L-fucose/D-arabinose isomerase: Echvi_1274.
  D-Allose 6-phosphate <=> D-Allulose 6-phosphate (R09030, EC 5.3.1.6). Catalysed by ribose 5-phosphate isomerase B: Echvi_1186, Echvi_2860.
  L-Fucose => L-Fucono-1,5-lactone. L-Fucose + NAD+ <=> L-Fucono-1,5-lactone + NADH + H+ (R08926, EC 1.1.1.122). Catalysed by D-threo-aldose 1-dehydrogenase: Echvi_0509.
  L-Fucono-1,5-lactone => L-Fuconate. L-Fucono-1,5-lactone + H2O <=> L-Fuconate (R10689, EC 3.1.1.120). Catalysed by L-fucono-1,5-lactonase: Echvi_1688, Echvi_2938.
  L-Fuconate => 2-Dehydro-3-deoxy-L-fuconate. L-Fuconate <=> 2-Dehydro-3-deoxy-L-fuconate + H2O (R03688, EC 4.2.1.68). Catalysed by L-fuconate dehydratase: Echvi_2941.

Other genes on the map
  Echvi_4397: nucleoside-diphosphate-sugar epimerase [K21130; EC 1.1.1.356]

Modules complete in this genome
  GDP-Man biosynthesis, Fru-6P => GDP-Man (M01000)
